A KEGG organism pathway
Organism: Fusarium vanettenii (Eukaryotes > Fungi > Ascomycetes > Sordariomycetes)
Projected from a reference pathway through KEGG orthologs, so not all of it need apply to this organism.

[Interactions and regulation (reference wiring, genes placed by orthology)]
  NECHADRAFT_61152 [CSNK1] inhibits NECHADRAFT_81958 [STE2] and NECHADRAFT_37539 [STE3] by phosphorylation.
  NECHADRAFT_104408 [NEDD4] inhibits NECHADRAFT_81958 [STE2] and NECHADRAFT_37539 [STE3] by ubiquitination.
  NECHADRAFT_32676 [RGA1_2] inhibits NECHADRAFT_9036 [CDC42]/NECHADRAFT_71164 [CDC42].
  NECHADRAFT_9036 [CDC42]/NECHADRAFT_71164 [CDC42] activates the complex of NECHADRAFT_33582 [PAK1] + NECHADRAFT_38822 [CLA4] and NECHADRAFT_48879 [BNI1].
  NECHADRAFT_103363 [BEM1] binds NECHADRAFT_9036 [CDC42]/NECHADRAFT_71164 [CDC42], the complex of NECHADRAFT_33582 [PAK1] + NECHADRAFT_38822 [CLA4] and NECHADRAFT_30756 [CDC24].
  NECHADRAFT_30756 [CDC24] activates NECHADRAFT_9036 [CDC42]/NECHADRAFT_71164 [CDC42].
  NECHADRAFT_33582 [PAK1] activates NECHADRAFT_95571 [STE11] by phosphorylation.
  NECHADRAFT_95571 [STE11] activates NECHADRAFT_61076 [STE7] by phosphorylation.
  NECHADRAFT_61076 [STE7] activates FUS3 by phosphorylation.
  FUS3 activates NECHADRAFT_48879 [BNI1] and NECHADRAFT_37886 [STE12] by phosphorylation.
  NECHADRAFT_37886 [STE12] binds NECHADRAFT_99663 [MCM1].
  NECHADRAFT_81739 [STE50] binds NECHADRAFT_95571 [STE11].
  NECHADRAFT_89680 [PTP2_3] inhibits FUS3 by dephosphorylation.
  NECHADRAFT_68521 [MSG5] inhibits FUS3 by dephosphorylation.
  NECHADRAFT_104764 [GNB1] activates the complex of NECHADRAFT_33582 [PAK1] + NECHADRAFT_38822 [CLA4].
  NECHADRAFT_60909 [PDPK1] activates NECHADRAFT_103351 [PRKCA] by phosphorylation.
  NECHADRAFT_89680 [PTP2_3] inhibits NECHADRAFT_69616 [MAPK7] by dephosphorylation.
  NECHADRAFT_69616 [MAPK7] activates NECHADRAFT_75573 [RLM1] by phosphorylation.
  NECHADRAFT_69616 [MAPK7] activates PAFA2101 and NECHADRAFT_43756 [SWI6].
  NECHADRAFT_69616 [MAPK7] indirectly inhibits NECHADRAFT_74837 [MIH1].
  NECHADRAFT_74837 [MIH1] activates the complex of NECHADRAFT_86624 [CDC28]/NECHADRAFT_36680 [CDC28] + NECHADRAFT_57194 [CLB2] by dephosphorylation.
  PAFA2101 induces expression of FKS1/NECHADRAFT_88969 [1,3-beta-glucan synthase].
  NECHADRAFT_75573 [RLM1] induces expression of FKS1/NECHADRAFT_88969 [1,3-beta-glucan synthase].
  NECHADRAFT_68521 [MSG5] inhibits NECHADRAFT_69616 [MAPK7] by dephosphorylation.
  NECHADRAFT_93864 [WSC]/NECHADRAFT_100409 [WSC]/NECHADRAFT_83649 [WSC] activates NECHADRAFT_67243 [ROM1_2].
  NECHADRAFT_67243 [ROM1_2] activates NECHADRAFT_53227 [RHOA]/NECHADRAFT_80907 [RHOA]/NECHADRAFT_101401 [RHOA].
  NECHADRAFT_53227 [RHOA]/NECHADRAFT_80907 [RHOA]/NECHADRAFT_101401 [RHOA] activates NECHADRAFT_103351 [PRKCA] and NECHADRAFT_48879 [BNI1].
  NECHADRAFT_6725 [SAC7]/NECHADRAFT_105042 [SAC7] inhibits NECHADRAFT_53227 [RHOA]/NECHADRAFT_80907 [RHOA]/NECHADRAFT_101401 [RHOA].
  NECHADRAFT_68573 [MKK1_2] activates NECHADRAFT_69616 [MAPK7] by phosphorylation.
  NECHADRAFT_43756 [SWI6] induces expression of FKS1/NECHADRAFT_88969 [1,3-beta-glucan synthase].
  NECHADRAFT_91233 [SHO1] activates NECHADRAFT_9036 [CDC42]/NECHADRAFT_71164 [CDC42].
  NECHADRAFT_91233 [SHO1] binds NECHADRAFT_95571 [STE11], NECHADRAFT_81739 [STE50] and NECHADRAFT_36390 [PBS2].
  NECHADRAFT_9036 [CDC42]/NECHADRAFT_71164 [CDC42] activates the complex of NECHADRAFT_38822 [CLA4] + NECHADRAFT_33582 [PAK1].
  NECHADRAFT_9036 [CDC42]/NECHADRAFT_71164 [CDC42] binds NECHADRAFT_81739 [STE50].
  The complex of NECHADRAFT_38822 [CLA4] + NECHADRAFT_33582 [PAK1] activates NECHADRAFT_95571 [STE11] by phosphorylation.
  NECHADRAFT_95571 [STE11] activates NECHADRAFT_36390 [PBS2] by phosphorylation.
  NECHADRAFT_36390 [PBS2] activates NECHADRAFT_58353 [P38] by phosphorylation.
  NECHADRAFT_58353 [P38] inhibits NECHADRAFT_69482 [SKO1] and the complex of NECHADRAFT_91959 [HSL1] + PRMT2102 by phosphorylation.
  NECHADRAFT_69482 [SKO1] activates the complex of NECHADRAFT_99925 [SSN6] + TUP2101.
  The complex of NECHADRAFT_91959 [HSL1] + PRMT2102 inhibits NECHADRAFT_69580 [SWE1].
  NECHADRAFT_69580 [SWE1] inhibits the complex of NECHADRAFT_86624 [CDC28]/NECHADRAFT_36680 [CDC28] + NECHADRAFT_57194 [CLB2] by phosphorylation.
  NECHADRAFT_61266 [OPY2] binds NECHADRAFT_81739 [STE50].
  NECHADRAFT_93523 [SLN1] activates NECHADRAFT_84022 [YPD1] by phosphorylation.
  NECHADRAFT_84022 [YPD1] inhibits NECHADRAFT_78229 [SSK1] by phosphorylation.
  NECHADRAFT_78229 [SSK1] activates NECHADRAFT_90174 [SSK2] by phosphorylation.
  NECHADRAFT_90174 [SSK2] activates NECHADRAFT_36390 [PBS2] by phosphorylation.
  NECHADRAFT_94471 [PTC1] inhibits NECHADRAFT_58353 [P38] by dephosphorylation.
  NECHADRAFT_89680 [PTP2_3] inhibits NECHADRAFT_58353 [P38] by dephosphorylation.
  NECHADRAFT_91233 [SHO1] activates NECHADRAFT_30756 [CDC24].
  NECHADRAFT_9036 [CDC42]/NECHADRAFT_71164 [CDC42] activates NECHADRAFT_33582 [PAK1] and NECHADRAFT_65440 [YWHAE]/NECHADRAFT_60151 [YWHAE].
  NECHADRAFT_65440 [YWHAE]/NECHADRAFT_60151 [YWHAE] activates NECHADRAFT_33582 [PAK1].
  NECHADRAFT_81739 [STE50] activates NECHADRAFT_95571 [STE11].
  NECHADRAFT_61266 [OPY2] activates NECHADRAFT_81739 [STE50].
  NECHADRAFT_37886 [STE12] binds NECHADRAFT_98929 [TEAD].

[Genes]
  NECHADRAFT_81958: hypothetical protein [K11213]
  NECHADRAFT_37539: hypothetical protein [K04627]
  NECHADRAFT_61152: hypothetical protein [K02218; EC 2.7.11.1]
  NECHADRAFT_104408: hypothetical protein [K10591; EC 2.3.2.26]
  NECHADRAFT_104764: hypothetical protein [K04536]
  NECHADRAFT_54864: hypothetical protein [K19838]
  NECHADRAFT_103375: hypothetical protein [K19838]
  NECHADRAFT_30756: hypothetical protein [K11236]
  NECHADRAFT_9036: hypothetical protein [K04393]
  NECHADRAFT_71164: hypothetical protein [K04393]
  NECHADRAFT_32676: hypothetical protein [K19839]
  NECHADRAFT_103363: hypothetical protein [K11237]
  NECHADRAFT_33582: hypothetical protein [K04409; EC 2.7.11.1]
  NECHADRAFT_38822: hypothetical protein [K19833; EC 2.7.11.1]
  NECHADRAFT_48879: hypothetical protein [K11238]
  NECHADRAFT_95571: hypothetical protein [K11228; EC 2.7.11.25]
  NECHADRAFT_81739: hypothetical protein [K19841]
  NECHADRAFT_61076: hypothetical protein [K11226; EC 2.7.12.2]
  FUS3 (NECHADRAFT_103967): hypothetical protein [K04371; EC 2.7.11.24]
  NECHADRAFT_89680: hypothetical protein [K19806; EC 3.1.3.48]
  NECHADRAFT_68521: hypothetical protein [K11240; EC 3.1.3.48]
  NECHADRAFT_37886: hypothetical protein [K11215]
  NECHADRAFT_99663: hypothetical protein [K12412]
  NECHADRAFT_86624: hypothetical protein [K04563; EC 2.7.11.22]
  NECHADRAFT_36680: hypothetical protein [K04563; EC 2.7.11.22]
  NECHADRAFT_93864: hypothetical protein [K11244]
  NECHADRAFT_100409: hypothetical protein [K11244]
  NECHADRAFT_83649: hypothetical protein [K11244]
  NECHADRAFT_67243: hypothetical protein [K19842]
  NECHADRAFT_74607: hypothetical protein [K00888; EC 2.7.1.67]
  NECHADRAFT_69097: hypothetical protein [K00889; EC 2.7.1.68]
  NECHADRAFT_53227: hypothetical protein [K04513]
  NECHADRAFT_80907: hypothetical protein [K04513]
  NECHADRAFT_101401: hypothetical protein [K04513]
  NECHADRAFT_6725: hypothetical protein [K19845]
  NECHADRAFT_105042: hypothetical protein [K19845]
  NECHADRAFT_103351: hypothetical protein [K02677; EC 2.7.11.13]
  NECHADRAFT_60909: hypothetical protein [K06276; EC 2.7.11.1]
  NECHADRAFT_68573: hypothetical protein [K08294; EC 2.7.12.2]
  NECHADRAFT_69616: hypothetical protein [K04464; EC 2.7.11.24]
  NECHADRAFT_75573: hypothetical protein [K09265]
  NECHADRAFT_88969: hypothetical protein [K00706; EC 2.4.1.34]
  FKS1 (NECHADRAFT_59665): glycosyltransferase family 48 [K00706; EC 2.4.1.34]
  PAFA2101 (NECHADRAFT_106056): hypothetical protein [K15174]
  NECHADRAFT_43756: hypothetical protein [K06648]
  NECHADRAFT_74837: hypothetical protein [K02555; EC 3.1.3.48]
  NECHADRAFT_57194: hypothetical protein [K23469]
  NECHADRAFT_91233: hypothetical protein [K11246]
  NECHADRAFT_61266: hypothetical protein [K19850]
  NECHADRAFT_93523: hypothetical protein [K11231; EC 2.7.13.3]
  NECHADRAFT_84022: hypothetical protein [K11232]
  NECHADRAFT_78229: hypothetical protein [K11233]
  NECHADRAFT_90174: hypothetical protein [K11230; EC 2.7.11.25]
  NECHADRAFT_36390: hypothetical protein [K11227; EC 2.7.12.2]
  NECHADRAFT_58353: hypothetical protein [K04441; EC 2.7.11.24]
  NECHADRAFT_94471: hypothetical protein [K19704; EC 3.1.3.16]
  NECHADRAFT_76134: hypothetical protein [K00006; EC 1.1.1.8]
  NECHADRAFT_85374: hypothetical protein [K03781; EC 1.11.1.6]
  NECHADRAFT_82555: hypothetical protein [K03781; EC 1.11.1.6]
  NECHADRAFT_51890: hypothetical protein [K03781; EC 1.11.1.6]
  NECHADRAFT_60561: hypothetical protein [K03781; EC 1.11.1.6]
  NECHADRAFT_57795: hypothetical protein [K03781; EC 1.11.1.6]
  NECHADRAFT_92861: hypothetical protein [K03781; EC 1.11.1.6]
  NECHADRAFT_66046: cytosolic probable CTT1-catalase T [K03781; EC 1.11.1.6]
  NECHADRAFT_87797: hypothetical protein [K03781; EC 1.11.1.6]
  NECHADRAFT_69482: hypothetical protein [K09051]
  NECHADRAFT_99925: hypothetical protein [K06665]
  TUP2101 (NECHADRAFT_123180): chromatin associated protein [K06666]
  NECHADRAFT_91959: hypothetical protein [K02515; EC 2.7.11.-]
  PRMT2102 (NECHADRAFT_40291): protein arginine N-methyltransferase [K02516; EC 2.1.1.320]
  NECHADRAFT_69580: hypothetical protein [K03114; EC 2.7.11.1]
  NECHADRAFT_65440: hypothetical protein [K06630]
  NECHADRAFT_60151: hypothetical protein [K06630]
  NECHADRAFT_98929: hypothetical protein [K09448]

The pathway described above: MAPK signaling pathway - yeast - Fusarium vanettenii
KEGG pathway nhe04011
Class: Environmental Information Processing > Signal transduction
